BCR
Organism: Homo sapiens
Evidence: text mining, prediction, high-throughput screens or automatic expansion of pathway diagrams; not curated as such by hand
Identifier: P11274
Protein name: Breakpoint cluster region protein

Text-mined or predicted regulation:
1. CDK1 (Cyclin-dependent kinase 1) acts on BCR [NetworKIN; PMID 17570479]
2. CDK2 (Cyclin-dependent kinase 2) acts on BCR [NetworKIN; PMID 17570479]
3. EGFR (Epidermal growth factor receptor) acts on BCR [NetworKIN; PMID 17570479]
4. GSK3B (Glycogen synthase kinase-3 beta) acts on BCR [NetworKIN; PMID 17570479]
5. INSR (Insulin receptor) acts on BCR [NetworKIN; PMID 17570479]
6. MAPK14 (Mitogen-activated protein kinase 14) acts on BCR [NetworKIN; PMID 17570479]
7. PRKCA (Protein kinase C alpha type) acts on BCR [NetworKIN; PMID 17570479]
8. Signalling regulators without a cited paper, each acts on BCR: FER [Li2012]
9. IRF8 (Interferon regulatory factor 8) induces transcription of BCR [ExTRI; PMID 14656881, 20237505]
10. JUN (Transcription factor Jun) induces transcription of BCR [ENCODE-proximal, ExTRI, HOCOMOCO, ReMap, DoRothEA confidence C; PMID 15145216, 9746785]
11. BCL6 (B-cell lymphoma 6 protein) induces transcription of BCR [ExTRI, ReMap, DoRothEA confidence D; PMID 19268365]
12. EBF1 (Transcription factor COE1) induces transcription of BCR [ExTRI, ReMap, DoRothEA confidence D; PMID 21735360]
13. HHEX (Hematopoietically-expressed homeobox protein HHEX) induces transcription of BCR [ExTRI; PMID 22874537]
14. HIF1A (Hypoxia-inducible factor 1-alpha) induces transcription of BCR [ExTRI; PMID 12393646]
15. NFKB1 complex induces transcription of BCR [ExTRI; PMID 12055247]
16. NFKB1+NFKB2 complex induces transcription of BCR [ExTRI; PMID 12055247]
17. NFKB1+REL complex induces transcription of BCR [ExTRI; PMID 12055247]
18. NFKB1+RELA complex induces transcription of BCR [ExTRI; PMID 12055247]
19. NFKB1+RELB complex induces transcription of BCR [ExTRI; PMID 12055247]
20. NFKB2 complex induces transcription of BCR [ExTRI; PMID 12055247]
21. NFKB2+REL complex induces transcription of BCR [ExTRI; PMID 12055247]
22. NFKB2+RELA complex induces transcription of BCR [ExTRI; PMID 12055247]
23. NFKB2+RELB complex induces transcription of BCR [ExTRI; PMID 12055247]
24. PAX5 (Paired box protein Pax-5) induces transcription of BCR [ExTRI, ReMap, DoRothEA confidence D; PMID 22858985]
25. REL complex induces transcription of BCR [ExTRI; PMID 12055247]
26. RELA complex induces transcription of BCR [ExTRI; PMID 12055247]
27. RELA (Transcription factor p65) induces transcription of BCR [ARACNe-GTEx, ExTRI, ReMap, DoRothEA confidence C; PMID 9393872]
28. RELA+RELB complex induces transcription of BCR [ExTRI; PMID 12055247]
29. RELB complex induces transcription of BCR [ExTRI; PMID 12055247]
30. REL+RELA complex induces transcription of BCR [ExTRI; PMID 12055247]
31. REL+RELB complex induces transcription of BCR [ExTRI; PMID 12055247]
32. RUNX1 (Runt-related transcription factor 1) induces transcription of BCR [ExTRI, JASPAR, PAZAR, ReMap, DoRothEA confidence B; PMID 19229297]
33. STAT1 (Signal transducer and activator of transcription 1-alpha/beta) induces transcription of BCR [ENCODE-proximal, ExTRI, PAZAR, DoRothEA confidence D; PMID 20200400]
34. STAT5A (Signal transducer and activator of transcription 5A) induces transcription of BCR [ExTRI; PMID 10964754]
35. Transcription factors without a cited paper, each regulates transcription of BCR: ARID3A, ASCL1, ATF7, BHLHE22, BHLHE40, CEBPD, CREB1, CREB3L1, CREM, CUX1, E2F5, ELF1, ERG, ESR2, FLI1, FOXK2, FOXP2, GABPA, GFI1B, GRHL2, HNF4G, HSF1, IKZF1, IRF2, IRF9, KLF1, KLF13, KLF4, KLF6, KLF9, LYL1, MAF, MAFB, MAZ, MBD1, MEIS2, MYB, MYNN, MYOD1, NEUROD1, NFE2L2, NFYA, NR2F1, NR2F2, NR2F6, NR3C1, NR4A1, PBX2, PGR, PKNOX1, SMAD1, SMAD3, SMAD4, SNAI2, SOX6, SREBF1, TBP, TBX21, TCF12, TCF3, TCF7, TEAD2, TFAP4, TFDP1, THAP1, TP63, YY1, ZBED1, ZEB2, ZHX1, ZKSCAN1, ZNF143, ZNF175, ZNF24, ZNF384, ZNF589, ZNF750 [ReMap, DoRothEA confidence D]; ATF1 [JASPAR, ReMap, DoRothEA confidence C]; ATF3, CTCFL, E2F6, FOSL1, GATA1, MAX, MXI1, SETDB1, USF2, ZNF274 [ENCODE-proximal, ReMap, DoRothEA confidence D]; BCL3, BCLAF1, BDP1, BRF1, BRF2, CCNT2, EP300, GTF2B, GTF2F1, HDAC2, HMGN3, IRF1, MAFK, NELFE, NFE2, NR2C2, NRF1, RAD21, SIN3A, SIRT6, SIX5, SMARCA4, SMARCB1, SMC3, SP1, SRF, STAT2, TAF1, TRIM28, XRCC4, ZBTB33 [ENCODE-proximal]; CEBPA, E2F1, FOS, FOXA1, FOXP1, GATA3, MITF, SOX2, TFAP2C [PAZAR, DoRothEA confidence D]; CEBPB, MNT, STAT3, TEAD4 [ARACNe-GTEx, ReMap, DoRothEA confidence C]; CTCF, E2F4, ETS1 [ENCODE-proximal, PAZAR, ReMap, DoRothEA confidence B]; ESR1, HNF4A [PAZAR, ReMap, DoRothEA confidence B]; GATA2, SPI1 [ENCODE-proximal, PAZAR, DoRothEA confidence D]; JUND [ENCODE-proximal, JASPAR, ReMap, DoRothEA confidence C]; PDX1, POU5F1, ZEB1 [HOCOMOCO, ReMap, DoRothEA confidence C]; RUNX3 [HOCOMOCO, JASPAR, ReMap, DoRothEA confidence C]; TAL1 [ENCODE-proximal, HOCOMOCO, PAZAR, ReMap, DoRothEA confidence B]; ZBTB7A [ARACNe-GTEx, ENCODE-proximal, ReMap, DoRothEA confidence C]
36. Phosphorylation at Tyr177 by BCR [RLIMS-P, Reactome; PMID 19369965]; JAK2 [REACH; PMID 21183952]; FER [Li2012]; SRC [Li2012]
37. Phosphorylation at Tyr246 by HCK [KEA; PMID 17570479]; EGFR [KEA; PMID 17570479]; INSR [KEA; PMID 17570479]; FER [Li2012]
38. Phosphorylation at Tyr276 by HCK [PhosphoNetworks]; FER [Li2012]
39. Phosphorylation at Tyr279 by FER [Li2012]
40. Phosphorylation at Tyr283 by FER [Li2012]
41. Phosphorylation at Thr310 by PRKCA [KEA; PMID 17570479]
42. Phosphorylation at Tyr360 by BCR [RLIMS-P; PMID 8622703]
43. Phosphorylation at Ser459 by CDK2 [KEA; PMID 17570479]; GSK3B [KEA; PMID 17570479]; MAPK14 [KEA; PMID 17570479]
44. Phosphorylation at Ser463 by CDK1 [KEA; PMID 17570479]; GSK3B [KEA; PMID 17570479]
45. Phosphorylation at Ser1264 by PRKCA [KEA; PMID 17570479]